Peptidyl-diphthamide biosynthesis in Tuber magnatum

Class: Protein modification. Proteins placed by automatic annotation (unreviewed entries).

Member: 2-(3-amino-3-carboxypropyl)histidine synthase (EC 2.5.1.108). Genes: C7212DRAFT_287189 (A0A317SD03)
  L-histidyl-[translation elongation factor 2] + S-adenosyl-L-methionine = 2-[(3S)-amino-3-carboxypropyl]-L-histidyl-[translation elongation factor 2] + S-methyl-5'-thioadenosine + H(+) [RHEA:36783]
Member: diphthine methyl ester synthase (EC 2.1.1.314). Genes: C7212DRAFT_353258 (A0A317SJE3)
  2-[(3S)-amino-3-carboxypropyl]-L-histidyl-[translation elongation factor 2] + 4 S-adenosyl-L-methionine = diphthine methyl ester-[translation elongation factor 2] + 4 S-adenosyl-L-homocysteine + 3 H(+) [RHEA:42652]
Member. Genes: C7212DRAFT_359175 (A0A317SH82)
  [3Fe-4S](1+)-[protein] + Fe(2+)-[Dph3] = [3Fe-4S](0)-[protein] + Fe(3+)-[Dph3] [RHEA:71235]
  2 [3Fe-4S](0)-[protein] + 2 Fe(2+)-[Dph3] + NADH = 2 [4Fe-4S](1+)-[protein] + 2 [Dph3] + NAD(+) + H(+) [RHEA:71239]
Other members. Genes: C7212DRAFT_281639 (A0A317SNB0), C7212DRAFT_344749 (A0A317SPJ2)
